Organism: Brassica oleracea
Source: PlantRegMap (part 1 of 2)
Method: promoter motif matches that lie in conserved elements or pass the FunTFBS conservation filter

Targets with a functional binding site (FunTFBS) (557):
LOC106292347, LOC106292369, LOC106292376, LOC106292433, LOC106292538, LOC106292647, LOC106292795, LOC106292838, LOC106292867, LOC106292965, LOC106293015, LOC106293031, LOC106293032, LOC106293034, LOC106293122, LOC106293368, LOC106293414, LOC106293507, LOC106293522, LOC106293624, LOC106293846, LOC106293941, LOC106294169, LOC106294401, LOC106294437,
LOC106294543, LOC106294657, LOC106294870, LOC106294966, LOC106295007, LOC106295009, LOC106295123, LOC106295128, LOC106295172, LOC106295224, LOC106295226, LOC106295374, LOC106295387, LOC106295391, LOC106295454, LOC106295464, LOC106295743, LOC106295857, LOC106295912, LOC106296318, LOC106296344, LOC106296371, LOC106296425, LOC106296435, LOC106296542,
LOC106296548, LOC106296556, LOC106296562, LOC106296664, LOC106296682, LOC106296843, LOC106296901, LOC106296983, LOC106297515, LOC106297686, LOC106297705, LOC106297766, LOC106297767, LOC106297867, LOC106297892, LOC106297911, LOC106298053, LOC106298145, LOC106298211, LOC106298286, LOC106298531, LOC106298552, LOC106298553, LOC106298665, LOC106298695,
LOC106298751, LOC106298842, LOC106298843, LOC106298856, LOC106298942, LOC106299136, LOC106299161, LOC106299217, LOC106299335, LOC106299479, LOC106299790, LOC106299791, LOC106299848, LOC106300115, LOC106300185, LOC106300239, LOC106300303, LOC106300319, LOC106300326, LOC106300338, LOC106300377, LOC106300465, LOC106300525, LOC106300540, LOC106300609,
LOC106300761, LOC106301072, LOC106301215, LOC106301231, LOC106301281, LOC106301365, LOC106301425, LOC106301478, LOC106301568, LOC106301572, LOC106301583, LOC106301624, LOC106301656, LOC106301961, LOC106301978, LOC106302011, LOC106302232, LOC106302240, LOC106302278, LOC106302287, LOC106302879, LOC106302914, LOC106303037, LOC106303093, LOC106303207,
LOC106303210, LOC106303240, LOC106303261, LOC106303273, LOC106303344, LOC106303473, LOC106303604, LOC106303677, LOC106303700, LOC106303862, LOC106303906, LOC106304034, LOC106304186, LOC106304190, LOC106304301, LOC106304403, LOC106304562, LOC106304583, LOC106304768, LOC106304793, LOC106304824, LOC106304861, LOC106304943, LOC106305142, LOC106305172,
LOC106305257, LOC106305397, LOC106305515, LOC106305633, LOC106305790, LOC106305866, LOC106306194, LOC106306371, LOC106306485, LOC106306608, LOC106306948, LOC106306951, LOC106306993, LOC106307095, LOC106307176, LOC106307463, LOC106307468, LOC106307491, LOC106307554, LOC106307635, LOC106307643, LOC106307690, LOC106307740, LOC106307751, LOC106307759,
LOC106307993, LOC106308090, LOC106308143, LOC106308216, LOC106308313, LOC106308320, LOC106308325, LOC106308420, LOC106308427, LOC106308619, LOC106308629, LOC106308728, LOC106308808, LOC106308811, LOC106308889, LOC106308896, LOC106308988, LOC106309284, LOC106309294, LOC106309659, LOC106309802, LOC106309809, LOC106309814, LOC106309825, LOC106309899,
LOC106309920, LOC106309972, LOC106310024, LOC106310109, LOC106310610, LOC106310793, LOC106310916, LOC106310969, LOC106310994, LOC106311062, LOC106311261, LOC106311267, LOC106311288, LOC106311364, LOC106311404, LOC106311412, LOC106311481, LOC106311565, LOC106311768, LOC106311769, LOC106311840, LOC106311842, LOC106311907, LOC106311926, LOC106311974,
LOC106312037, LOC106312165, LOC106312284, LOC106312300, LOC106312301, LOC106312423, LOC106312635, LOC106312637, LOC106312686, LOC106312727, LOC106312809, LOC106312835, LOC106312927, LOC106312959, LOC106313114, LOC106313196, LOC106313458, LOC106313466, LOC106313562, LOC106313740, LOC106313742, LOC106313776, LOC106314057, LOC106314217, LOC106314256,
LOC106314599, LOC106315009, LOC106315213, LOC106315229, LOC106315238, LOC106315307, LOC106315563, LOC106315612, LOC106315613, LOC106315713, LOC106315859, LOC106315868, LOC106315918, LOC106315977, LOC106316092, LOC106316144, LOC106316205, LOC106316344, LOC106316810, LOC106316929, LOC106317183, LOC106317210, LOC106317213, LOC106317246, LOC106317591,
LOC106317731, LOC106317818, LOC106317913, LOC106317978, LOC106318065, LOC106318100, LOC106318285, LOC106318549, LOC106318550, LOC106318584, LOC106318677, LOC106318681, LOC106318912, LOC106318962, LOC106318999, LOC106319161, LOC106319216, LOC106319238, LOC106319323, LOC106319367, LOC106319480, LOC106319515, LOC106319523, LOC106319527, LOC106319554,
LOC106319575, LOC106319599, LOC106319608, LOC106319619, LOC106319647, LOC106319663, LOC106319885, LOC106319923, LOC106320083, LOC106320140, LOC106320247, LOC106320422, LOC106320527, LOC106320716, LOC106320864, LOC106320910, LOC106321020, LOC106321545, LOC106321836, LOC106322060, LOC106322624, LOC106322635, LOC106322644, LOC106322694, LOC106323047,
LOC106323060, LOC106323413, LOC106323569, LOC106323594, LOC106323698, LOC106323738, LOC106323776, LOC106323777, LOC106323818, LOC106324191, LOC106324257, LOC106324358, LOC106324662, LOC106324743, LOC106324745, LOC106324773, LOC106324819, LOC106325138, LOC106325216, LOC106325556, LOC106325768, LOC106325851, LOC106325868, LOC106325908, LOC106325962,
LOC106326432, LOC106326558, LOC106326565, LOC106326650, LOC106326668, LOC106326763, LOC106326873, LOC106326938, LOC106327004, LOC106327015, LOC106327025, LOC106327033, LOC106327058, LOC106327179, LOC106327254, LOC106327292, LOC106327320, LOC106327328, LOC106327335, LOC106327341, LOC106327631, LOC106327658, LOC106328097, LOC106328188, LOC106328250,
LOC106328265, LOC106328283, LOC106328305, LOC106328404, LOC106328421, LOC106328432, LOC106328543, LOC106328682, LOC106328804, LOC106329068, LOC106329240, LOC106329285, LOC106329483, LOC106329671, LOC106329811, LOC106330093, LOC106330191, LOC106330298, LOC106330542, LOC106330568, LOC106330692, LOC106330742, LOC106330770, LOC106330807, LOC106330827,
LOC106330855, LOC106330974, LOC106331083, LOC106331149, LOC106331152, LOC106331276, LOC106331487, LOC106331490, LOC106331508, LOC106331667, LOC106331709, LOC106331917, LOC106331966, LOC106331985, LOC106332056, LOC106332149, LOC106332173, LOC106332220, LOC106332254, LOC106332469, LOC106332590, LOC106332724, LOC106333167, LOC106333182, LOC106333243,
LOC106333252, LOC106333282, LOC106333284, LOC106333337, LOC106333562, LOC106333609, LOC106333744, LOC106333825, LOC106333835, LOC106333863, LOC106333916, LOC106334002, LOC106334014, LOC106334198, LOC106334249, LOC106334300, LOC106334348, LOC106334388, LOC106334519, LOC106334529, LOC106334630, LOC106334935, LOC106334949, LOC106335007, LOC106335184,
LOC106335304, LOC106335351, LOC106335383, LOC106335692, LOC106335825, LOC106335828, LOC106335874, LOC106335953, LOC106336010, LOC106336220, LOC106336232, LOC106336234, LOC106336272, LOC106336281, LOC106336410, LOC106336513, LOC106336870, LOC106336998, LOC106337030, LOC106337072, LOC106337097, LOC106337272, LOC106337353, LOC106337354, LOC106337636,
LOC106337822, LOC106338121, LOC106338122, LOC106338259, LOC106338640, LOC106338802, LOC106339044, LOC106339319, LOC106339394, LOC106339462, LOC106339465, LOC106339531, LOC106339587, LOC106339640, LOC106339729, LOC106339923, LOC106340207, LOC106340298, LOC106340415, LOC106340431, LOC106340436, LOC106340727, LOC106340824, LOC106341180, LOC106341182,
LOC106341260, LOC106341266, LOC106341274, LOC106341369, LOC106341541, LOC106341580, LOC106341802, LOC106341838, LOC106341865, LOC106341894, LOC106341988, LOC106342091, LOC106342319, LOC106342376, LOC106342411, LOC106342427, LOC106342531, LOC106342571, LOC106342604, LOC106342616, LOC106342706, LOC106342720, LOC106342754, LOC106342892, LOC106342983,
LOC106343084, LOC106343211, LOC106343248, LOC106343252, LOC106343464, LOC106343617, LOC106343657, LOC106343698, LOC106343719, LOC106343769, LOC106343770, LOC106343811, LOC106343849, LOC106343976, LOC106344021, LOC106344026, LOC106344192, LOC106344353, LOC106344407, LOC106344850, orf116, TRNAC-GCA, TRNAE-CUC, TRNAF-GAA, TRNAG-CCC,
TRNAM-CAU, TRNAN-GUU, TRNAP-AGG, TRNAQ-UUG, TRNAS-CGA, TRNAS-UGA, TRNAV-CAC

Targets with a motif in a conserved element (1992):
LOC106296489, LOC106318648, LOC106342691, LOC106293120, LOC106308282, LOC106328296, LOC106300460, LOC106317895, LOC106314867, nad3, LOC106303148, LOC106339016, LOC106342511, LOC106325243, LOC106306808, LOC106337436, LOC106307917, LOC106307035, LOC106313083, LOC106311286, LOC106344224, LOC106331983, LOC106336656, LOC106335297, LOC106307957,
LOC106295357, LOC106332487, LOC106313538, LOC106304932, LOC106306713, LOC106312655, LOC106335067, LOC106305798, LOC106309879, LOC106311244, LOC106341874, LOC106315209, LOC106313229, LOC106306175, LOC106334566, LOC106296708, LOC106339284, LOC106334452, LOC106332200, LOC106319282, LOC106314165, LOC106340301, LOC106295081, LOC106303385, LOC106300029,
LOC106306081, LOC106307127, LOC106341861, LOC106335912, LOC106338641, LOC106307868, LOC106339484, LOC106309692, LOC106319281, LOC106317990, LOC106326972, LOC106319205, LOC106343136, LOC106312947, LOC106324333, LOC106307069, LOC106335981, LOC106342603, LOC106334805, LOC106343519, LOC106314015, LOC106300942, LOC106318144, LOC106318085, LOC106317870,
LOC106327459, LOC106322536, LOC106326901, LOC106345106, LOC106319210, LOC106328437, LOC106313521, LOC106333157, LOC106310838, LOC106324655, LOC106301876, LOC106309669, LOC106330232, LOC106322442, LOC106333959, LOC106343670, LOC106307731, LOC106335421, LOC106333884, LOC106339162, LOC106293371, LOC106310652, LOC106309671, LOC106335309, LOC106336478,
LOC106316208, LOC106313866, LOC106319683, LOC106322828, LOC106298585, LOC106315744, LOC106329473, LOC106340433, LOC106293150, TRNAT-CGU, LOC106302317, LOC106323755, LOC106343641, LOC106337471, LOC106343969, LOC106310016, LOC106341691, LOC106312152, nad2, TRNAW-CCA, LOC106316723, LOC106339365, LOC106296071, LOC106302029, LOC106335860,
LOC106314512, LOC106310191, LOC106296528, LOC106327425, LOC106324603, LOC106305415, LOC106315335, LOC106294787, LOC106328011, LOC106318748, LOC106313746, LOC106306629, LOC106319311, LOC106293184, LOC106338117, LOC106338582, LOC106294180, LOC106328530, LOC106295905, LOC106319344, LOC106310059, LOC106306389, LOC106295760, LOC106293409, LOC106336791,
LOC106314379, LOC106343463, LOC106318119, LOC106313809, LOC106298469, LOC106345008, TRNAS-AGA, LOC106315136, LOC106307525, LOC106295668, LOC106325112, LOC106320141, LOC106309120, LOC106313156, LOC106307945, LOC106345138, LOC106336395, LOC106331610, LOC106292196, LOC106300497, LOC106292564, LOC106304725, LOC106304060, LOC106295072, LOC106316966,
LOC106334174, LOC106336745, LOC106328175, LOC106331620, LOC106332844, LOC106314338, LOC106318276, LOC106314070, LOC106318001, LOC106303863, LOC106300384, LOC106318650, LOC106299134, LOC106292510, LOC106328800, LOC106341543, LOC106313971, LOC106307041, LOC106305329, TRNAI-AAU, LOC106307218, LOC106310790, LOC106327144, LOC106306944, LOC106328026,
LOC106332990, LOC106319513, LOC106316906, LOC106303325, LOC106326815, LOC106333149, LOC106307987, LOC106301539, LOC106332820, LOC106302055, LOC106341990, LOC106343937, LOC106300282, LOC106312394, LOC106342401, LOC106296443, LOC106312441, LOC106318762, LOC106319448, LOC106307714, LOC106316429, LOC106294079, LOC106320082, LOC106328825, LOC106296691,
LOC106344570, LOC106329535, LOC106332429, LOC106313307, LOC106312656, LOC106327745, LOC106317372, LOC106342015, LOC106310507, LOC106334981, LOC106306799, LOC106311378, LOC106342463, LOC106295598, LOC106326932, LOC106337284, LOC106318662, TRNAH-GUG, LOC106302509, LOC106336523, LOC106328179, LOC106329619, LOC106342587, LOC106312357, LOC106315949,
LOC106327365, LOC106313412, LOC106300800, LOC106320215, LOC106296972, LOC106343306, LOC106312201, LOC106300953, LOC106329030, LOC106296431, LOC106312511, LOC106325249, LOC106299329, LOC106300034, LOC106332409, LOC106315872, LOC106317836, LOC106325691, LOC106299164, LOC106327213, LOC106302727, LOC106327761, LOC106318521, LOC106311654, LOC106308742,
LOC106339979, LOC106329798, LOC106321025, LOC106331763, LOC106342902, LOC106340208, LOC106317067, LOC106312378, LOC106303510, LOC106302748, LOC106292258, LOC106305902, LOC106295603, LOC106329696, LOC106331496, LOC106320090, LOC106309353, LOC106318104, LOC106300096, LOC106325863, LOC106331510, LOC106312130, LOC106337511, LOC106343147, LOC106344393,
LOC106327564, LOC106328130, LOC106335883, LOC106326369, LOC106312606, LOC106303637, LOC106341527, LOC106326283, LOC106309667, LOC106300688, LOC106322633, TRNAK-UUU, LOC106292286, LOC106335114, LOC106301161, LOC106303456, LOC106292756, LOC106309534, LOC106311993, LOC106293158, LOC106317722, LOC106305535, LOC106315748, LOC106329297, LOC106324707,
LOC106317925, LOC106328758, LOC106332646, LOC106308232, LOC106331987, LOC106338415, LOC106296831, LOC106342190, LOC106339577, LOC106294473, LOC106337236, LOC106298645, LOC106336011, LOC106331833, LOC106306213, LOC106319764, LOC106301991, LOC106329325, LOC106326233, LOC106328734, LOC106344572, LOC106314937, LOC106313141, LOC106315355, LOC106335028,
LOC106298401, LOC106304386, LOC106295513, LOC106306458, LOC106313162, LOC106312503, LOC106332206, LOC106319882, LOC106331629, LOC106335377, LOC106337111, LOC106296847, LOC106318231, LOC106312702, LOC106315302, LOC106310089, LOC106332987, LOC106318237, LOC106313071, LOC106318477, LOC106301860, LOC106305769, LOC106329843, LOC106319319, LOC106337391,
LOC106295971, LOC106326943, LOC106293938, LOC106334536, LOC106312923, LOC106294620, LOC106339110, LOC106339849, LOC106295160, LOC106305930, LOC106310350, LOC106311855, LOC106335629, LOC106342500, LOC106298298, LOC106323259, LOC106294765, LOC106323441, LOC106292596, LOC106323915, LOC106341741, LOC106305068, LOC106337475, LOC106293864, LOC106330789,
LOC106315502, LOC106300929, LOC106296794, LOC106327820, LOC106327660, LOC106328080, LOC106308618, LOC106312657, LOC106294352, LOC106319781, LOC106324919, LOC106300164, LOC106313547, LOC106299821, LOC106318124, LOC106319038, LOC106313022, LOC106313392, LOC106341898, LOC106301241, LOC106333696, LOC106296315, LOC106307865, LOC106333870, LOC106334858,
LOC106313424, LOC106336149, LOC106339392, LOC106336129, TRNAT-AGU, LOC106296102, LOC106342546, LOC106308753, LOC106294757, LOC106337096, LOC106334686, LOC106323606, LOC106341131, LOC106331230, LOC106342105, LOC106315803, LOC106295880, LOC106306743, LOC106302701, LOC106323878, LOC106295056, LOC106327963, LOC106318525, LOC106337979, LOC106322445,
LOC106301903, LOC106311906, LOC106340177, LOC106331058, LOC106294514, LOC106313601, LOC106321220, LOC106324742, LOC106345082, LOC106334624, LOC106312769, LOC106293104, LOC106326494, LOC106322567, LOC106324933, LOC106343509, LOC106318559, LOC106303921, LOC106316259, LOC106341945, LOC106342104, LOC106327169, LOC106323870, LOC106302016, LOC106300589,
LOC106320339, LOC106325197, LOC106323199, LOC106302392, LOC106343794, LOC106319054, LOC106330543, LOC106336251, LOC106302101, LOC106335608, LOC106342796, LOC106312581, LOC106334672, LOC106307546, LOC106334721, LOC106331481, LOC106312393, LOC106326906, LOC106335060, LOC106328077, LOC106330523, LOC106318965, LOC106296412, LOC106339283, TRNAV-AAC,
LOC106306605, LOC106300257, LOC106318994, LOC106311741, LOC106299267, LOC106333566, LOC106310075, LOC106297345, LOC106341713, LOC106340068, LOC106337067, LOC106324694, LOC106306978, LOC106296895, LOC106336777, LOC106316221, LOC106318714, LOC106318405, LOC106319356, LOC106325187, LOC106337179, LOC106339418, LOC106328755, LOC106303783, LOC106338170,
LOC106298274, LOC106327063, LOC106298537, LOC106339120, LOC106301077, LOC106334453, LOC106307042, LOC106293105, LOC106320156, LOC106323169, LOC106344150, LOC106328115, LOC106323174, LOC106296631, LOC106324226, LOC106299758, LOC106320353, LOC106319021, LOC106315717, LOC106316350, LOC106300150, LOC106293872, LOC106305885, LOC106300216, LOC106312705,
LOC106320722, LOC106299042, LOC106320684, LOC106301840, LOC106311547, LOC106320481, LOC106340658, LOC106303995, LOC106341287, LOC106331681, LOC106303779, LOC106312083, LOC106336655, LOC106319312, LOC106308423, LOC106335787, LOC106307948, LOC106334578, LOC106323294, LOC106318279, LOC106296077, LOC106311138, TRNAQ-CUG, LOC106319291, LOC106331388,
LOC106337298, LOC106305030, LOC106336277, LOC106337478, LOC106327291, LOC106315507, LOC106337054, LOC106320920, LOC106294098, LOC106307756, LOC106300094, LOC106344592, LOC106311587, LOC106331631, LOC106342715, LOC106318062, LOC106309431, LOC106325380, LOC106340959, LOC106298178, LOC106320021, LOC106305384, LOC106315869, LOC106335163, LOC106337447,
LOC106322785, LOC106326203, LOC106334989, LOC106329913, LOC106343897, LOC106308777, LOC106324746, LOC106318158, LOC106310068, LOC106303976, LOC106340377, LOC106301711, LOC106311423, LOC106335090, LOC106329735, LOC106344602, LOC106308247, LOC106299530, LOC106336686, LOC106328859, LOC106301334, LOC106336179, LOC106301457, LOC106333941, LOC106317394,
LOC106296324, LOC106319093, LOC106295262, LOC106295197, LOC106312413, LOC106306572, LOC106316815, LOC106325591, LOC106315926, LOC106295129, LOC106332146, LOC106300979, LOC106306208, LOC106341904, LOC106320402, LOC106326578, LOC106325859, LOC106341343, LOC106342745, LOC106312228, LOC106344015, TRNAP-UGG, LOC106324347, LOC106335165, LOC106318897,
LOC106322475, LOC106343431, LOC106339018, TRNAR-ACG, LOC106333358, LOC106302107, LOC106306455, LOC106332898, LOC106298204, LOC106305385, LOC106320214, LOC106306953, LOC106329926, LOC106343345, LOC106298237, LOC106309119, LOC106307177, LOC106307696, LOC106320311, LOC106316825, LOC106301062, LOC106309992, LOC106329690, LOC106329551, LOC106304114,
LOC106345101, LOC106342637, LOC106292591, LOC106344967, LOC106306975, LOC106303506, LOC106313668, LOC106310126, LOC106335064, LOC106320960, LOC106294753, LOC106322698, LOC106337901, LOC106344884, LOC106343602, LOC106317449, LOC106335284, LOC106321815, LOC106296070, LOC106308767, LOC106316648, LOC106305161, LOC106315704, TRNAL-AAG, LOC106316856,
LOC106293072, LOC106329715, LOC106325408, LOC106337563, LOC106304961, LOC106327222, LOC106343684, LOC106331569, LOC106304079, LOC106300201, LOC106339176, LOC106310782, LOC106319261, LOC106333991, LOC106301609, LOC106298874, LOC106318049, LOC106310555, LOC106308082, LOC106332280, LOC106318362, LOC106300507, LOC106312721, LOC106336315, LOC106329315

Regulon: LOC106322682 targets
Product: ethylene-responsive transcription factor 2-like
